Protein biosynthesis > organelle machinery > plastidial ribosome > large ribosomal subunit proteome > component psRPL18
Musa acuminata, MapMan bin assignment (PLAZA 5.0)

Identifier: 17.7.2.1.16
Parent bin: Protein biosynthesis > organelle machinery > plastidial ribosome > large ribosomal subunit proteome

Genes assigned to this bin (1):
- Ma11_g16510
